Pathway: Atrazine degradation - Streptomyces roseirectus
KEGG pathway sroi00791
Organism: Streptomyces roseirectus (Prokaryotes > Bacteria > Actinomycetota > Streptomyces)
The steps and any description are KEGG's general ones. This genome's genes are matched to them by orthology.
Class: Metabolism > Xenobiotics biodegradation and metabolism

Reactions
Urea => CO2. Urea + H2O <=> CO2 + 2 Ammonia (R00131, EC 3.5.1.5). Catalysed by urease subunit alpha: IAG44_34280; urease subunit beta: IAG44_34275; urease subunit gamma: IAG44_34270.
Urea => Urea-1-carboxylate. ATP + Urea + HCO3- <=> ADP + Orthophosphate + Urea-1-carboxylate (R00774, EC 6.3.4.6). Catalysed by urea/guanidine carboxylase: IAG44_32365.
Urea-1-carboxylate => CO2. Urea-1-carboxylate + H2O <=> 2 CO2 + 2 Ammonia (R00005, EC 3.5.1.54). Catalysed by allophanate hydrolase: atzF (IAG44_32360).
Urea => HCO3-. Urea + 2 H2O <=> HCO3- + 2 Ammonia (R13420, EC 3.5.1.5). Catalysed by urease subunit alpha: IAG44_34280; urease subunit beta: IAG44_34275; urease subunit gamma: IAG44_34270.
ATP + Guanidine + HCO3- <=> ADP + Orthophosphate + Carboxyguanidine (R13626, EC 6.3.4.26). Catalysed by urea/guanidine carboxylase: IAG44_32365.
